Peptidoglycan biosynthesis in Rossellomorea marisflavi

Class: Cell wall biogenesis. Proteins placed by automatic annotation (unreviewed entries).

Member: D-alanine--D-alanine ligase (EC 6.3.2.4). Genes: ddl (AF331_09765, A0A0M0GMI6)
  2 D-alanine + ATP = D-alanyl-D-alanine + ADP + phosphate + H(+) [RHEA:11224]
Member: UDP-N-acetylmuramate dehydrogenase (EC 1.3.1.98). Genes: murB (AF331_15765, A0A0J5TF54)
  UDP-N-acetyl-alpha-D-muramate + NADP(+) = UDP-N-acetyl-3-O-(1-carboxyvinyl)-alpha-D-glucosamine + NADPH + H(+) [RHEA:12248]
Member: glutamate racemase (EC 5.1.1.3). Genes: murI (AF331_01120, A0A0M0GN25)
  L-glutamate = D-glutamate [RHEA:12813]
Member: UDP-N-acetylmuramoyl-L-alanine--D-glutamate ligase (EC 6.3.2.9). Genes: murD (AF331_06975, A0A0M0GR05)
  UDP-N-acetyl-alpha-D-muramoyl-L-alanine + D-glutamate + ATP = UDP-N-acetyl-alpha-D-muramoyl-L-alanyl-D-glutamate + ADP + phosphate + H(+) [RHEA:16429]
Member: UDP-N-acetylglucosamine 1-carboxyvinyltransferase (EC 2.5.1.7). Genes: murA (AF331_19260, A0A0J5V6A0), murA (AF331_19530, A0A0M0G0P8)
  phosphoenolpyruvate + UDP-N-acetyl-alpha-D-glucosamine = UDP-N-acetyl-3-O-(1-carboxyvinyl)-alpha-D-glucosamine + phosphate [RHEA:18681]
Member: UDP-N-acetylmuramate--L-alanine ligase (EC 6.3.2.8). Genes: murC (AF331_00515, A0A0M0GMJ8)
  UDP-N-acetyl-alpha-D-muramate + L-alanine + ATP = UDP-N-acetyl-alpha-D-muramoyl-L-alanine + ADP + phosphate + H(+) [RHEA:23372]
Member: UDP-N-acetylmuramoyl-L-alanyl-D-glutamate--2,6-diaminopimelate ligase (EC 6.3.2.13). Genes: murE (AF331_06990, A0A0M0GQJ3)
  UDP-N-acetyl-alpha-D-muramoyl-L-alanyl-D-glutamate + meso-2,6-diaminopimelate + ATP = UDP-N-acetyl-alpha-D-muramoyl-L-alanyl-gamma-D-glutamyl-meso-2,6-diaminopimelate + ADP + phosphate + H(+) [RHEA:23676]
Member: UDP-N-acetylmuramoyl-tripeptide--D-alanyl-D-alanine ligase (EC 6.3.2.10). Genes: murF (AF331_09770, A0A0M0GMB5)
  D-alanyl-D-alanine + UDP-N-acetyl-alpha-D-muramoyl-L-alanyl-gamma-D-glutamyl-meso-2,6-diaminopimelate + ATP = UDP-N-acetyl-alpha-D-muramoyl-L-alanyl-gamma-D-glutamyl-meso-2,6-diaminopimeloyl-D-alanyl-D-alanine + ADP + phosphate + H(+) [RHEA:28374]
Member: phospho-N-acetylmuramoyl-pentapeptide-transferase (EC 2.7.8.13). Genes: mraY (AF331_06980, A0A0M0GQS9)
  UDP-N-acetyl-alpha-D-muramoyl-L-alanyl-gamma-D-glutamyl-meso-2,6-diaminopimeloyl-D-alanyl-D-alanine + di-trans,octa-cis-undecaprenyl phosphate = di-trans,octa-cis-undecaprenyl diphospho-N-acetyl-alpha-D-muramoyl-L-alanyl-D-glutamyl-meso-2,6-diaminopimeloyl-D-alanyl-D-alanine + UMP [RHEA:28386]
Member: undecaprenyldiphospho-muramoylpentapeptide beta-N-acetylglucosaminyltransferase (EC 2.4.1.227). Genes: murG (AF331_03880, A0A0M0GNZ4)
  di-trans,octa-cis-undecaprenyl diphospho-N-acetyl-alpha-D-muramoyl-L-alanyl-D-glutamyl-meso-2,6-diaminopimeloyl-D-alanyl-D-alanine + UDP-N-acetyl-alpha-D-glucosamine = di-trans,octa-cis-undecaprenyl diphospho-[N-acetyl-alpha-D-glucosaminyl-(1->4)]-N-acetyl-alpha-D-muramoyl-L-alanyl-D-glutamyl-meso-2,6-diaminopimeloyl-D-alanyl-D-alanine + UDP + H(+) [RHEA:31227]
Other members. Genes: murJ (AF331_19000, A0A0M0G0D3), AF331_17000 (A0A0M0G2M1), AF331_15720 (A0A0M0G352), AF331_09070 (A0A0M0GMF4), AF331_02170 (A0A0M0GNJ1), AF331_02925 (A0A0M0GNK3), AF331_04880 (A0A0M0GPG9), AF331_05160 (A0A0M0GPT9), murE (AF331_07725, A0A0M0GQX3), AF331_07000 (A0A0M0GRX4), AF331_01695 (A0A0M0GSY2), AF331_05140 (A0A0M0GT60), AF331_06995 (A0A0M0GT94)
